Protein homeostasis > ubiquitin-proteasome system > 26S proteasome > 19S regulatory particle > ATPase components > regulatory component RPT4
Anthoceros agrestis, MapMan bin assignment (PLAZA 5.0)

Identifier: 19.2.5.2.1.4
Parent bin: Protein homeostasis > ubiquitin-proteasome system > 26S proteasome > 19S regulatory particle > ATPase components

Genes assigned to this bin (1):
- AagrBONN_evm.TU.Sc2ySwM_228.5618
